Urea degradation in Mesorhizobium amorphae CCNWGS0123

Class: Nitrogen metabolism. Proteins placed by automatic annotation (unreviewed entries).

Sub-pathway: CO(2) and NH(3) from urea (urease route)
Step 1 of 1: urease (EC 3.5.1.5). Genes: ureA (MEA186_06568, G6Y5V4), ureB (MEA186_06583, G6Y5V7), ureC (MEA186_06598, G6Y5W0)
  urea + 2 H2O + H(+) = hydrogencarbonate + 2 NH4(+) [RHEA:20557]
